Organism: Pseudaminobacter salicylatoxidans. Proteins placed by automatic annotation (unreviewed entries).

Member: lipid IVA 3-deoxy-D-manno-octulosonic acid transferase (EC 2.4.99.12). Genes: C7441_1188 (A0A316BSS5)
  lipid IVA (E. coli) + CMP-3-deoxy-beta-D-manno-octulosonate = alpha-Kdo-(2->6)-lipid IVA (E. coli) + CMP + H(+) [RHEA:28066]

Pathway: LPS core biosynthesis (bacterial outer membrane biogenesis) in Pseudaminobacter salicylatoxidans.
